A KEGG organism pathway
Organism: Bombus vancouverensis nearcticus (Eukaryotes > Animals > Insects > Hymenoptera)
Derived from the reference map by orthology, which does not show that the pathway is active here.

Genes
Iswi (117157015): chromatin-remodeling complex ATPase chain Iswi [K11654; EC 5.6.2.-]
Acf (117156290): bromodomain adjacent to zinc finger domain protein 1A isoform X1 [K11655]
117164651: bromodomain adjacent to zinc finger domain protein 2B-like isoform X1 [K26167]
Chrac-16 (117163670): chromatin accessibility complex 16kD protein-like [K11656]
117159460: DNA polymerase epsilon subunit 3 [K02326; EC 2.7.7.7]
E(bx) (117165800): nucleosome-remodeling factor subunit NURF301 isoform X1 [K11728]
Caf1-55 (117154165): probable histone-binding protein Caf1 [K10752]
117158312: chromatin complexes subunit BAP18 isoform X1 [K23406]
Nurf-38 (117162725): inorganic pyrophosphatase [K11726; EC 3.6.1.1]
117153742: serine/arginine repetitive matrix protein 2-like isoform X1 [K25830]
Mi-2 (117154443): chromodomain-helicase-DNA-binding protein Mi-2 homolog isoform X1 [K11643; EC 5.6.2.-]
HDAC1 (117159973): histone deacetylase HDAC1 [K06067; EC 3.5.1.98]
MBD-like (117166307): methyl-CpG-binding domain protein 3 isoform X1 [K11590]
MTA1-like (117156368): metastasis-associated protein MTA3 isoform X1 [K11660]
simj (117160749): transcriptional repressor p66-beta isoform X1 [K23194]
brm (117158782): ATP-dependent helicase brm-like isoform X1 [K11647; EC 5.6.2.-]
117163369: ATP-dependent helicase brm [K11647; EC 5.6.2.-]
Snr1 (117158086): SWI/SNF-related matrix-associated actin-dependent regulator of chromatin subfamily [K11648]
mor (117165683): SWI/SNF complex subunit SMARCC2 isoform X1 [K11649]
Bap60 (117161495): brahma-associated protein of 60 kDa isoform X1 [K11650]
117157936: bromodomain-containing protein 4-like [K11651]
117154282: actin, clone 205-like [K05692]
117154283: actin, clone 205-like [K05692]
117154284: actin, muscle [K05692]
117159407: actin-5C [K05692]
117165392: actin, clone 403-like [K05692]
Bap55 (117155480): actin-like protein 6B [K11652]
117155790: actin-like protein 6B [K11652]
BCL7-like (117158813): B-cell CLL/lymphoma 7 protein family member [K25605]
osa (117156523): trithorax group protein osa-like isoform X1 [K11653]
d4 (117159115): zinc finger protein DPF3 isoform X1 [K13196]
Bap170 (117160133): AT-rich interactive domain-containing protein 2-like [K11765]
polybromo (117166614): LOW QUALITY PROTEIN: protein polybromo-1 [K11757]
Brd7-9 (117153732): bromodomain-containing protein 7 isoform X1 [K11723]
Ino80 (117160907): chromatin-remodeling ATPase INO80 [K11665; EC 5.6.2.-]
117154257: INO80 complex subunit [K11666]
l(3)L1231 (117161968): INO80 complex subunit [K11668]
117154539: INO80 complex subunit E [K11669]
NFRKB (117156665): nuclear factor related to kappa-B-binding protein isoform X1 [K11671]
Rcd5 (117166133): microspherule protein 1 [K11674]
Uch-L5 (117157559): ubiquitin carboxyl-terminal hydrolase isozyme L5 [K05610; EC 3.4.19.12]
pont (117154481): ruvB-like 1 [K04499; EC 5.6.2.4]
rept (117158335): ruvB-like 2 [K11338; EC 5.6.2.3]
Arp5 (117154349): actin-related protein 5 [K11672]
Arp8 (117163129): actin-related protein 8 isoform X1 [K11673]
117156967: transcriptional repressor protein YY1-like isoform X1 [K09201]
117159409: high mobility group [K11680]
dom (117154034): helicase domino isoform X1 [K11661; EC 5.6.2.-]
DMAP1 (117153865): DNA methyltransferase 1-associated protein 1 [K11324]
Gas41 (117156646): YEATS domain-containing protein 4 [K11341]
YL-1 (117161063): vacuolar protein sorting-associated protein 72 homolog [K11664]
117155802: histone H2A-like [K11251]
117159443: histone H2A-like [K11251]
117159628: histone H2A [K11251]
His2Av (117159880): histone H2A.V [K11251]
117160618: histone H2A-like [K11251]
117166557: histone H2A-like [K11251]
117166559: histone H2A [K11251]
Arp6 (117166749): actin-related protein 6 [K11662]
117165845: zinc finger HIT domain-containing protein 1 [K11663]
Nipped-A (117155392): transformation/transcription domain-associated protein [K08874]
MRG15 (117158844): mortality factor 4-like protein 1 [K11339]
MrgBP (117155860): MRG/MORF4L-binding protein [K11343]
Brd8 (117164386): bromodomain-containing protein 8 [K11321]
Ing3 (117157221): inhibitor of growth protein 3 isoform X1 [K11319]
E(Pc) (117155383): enhancer of polycomb homolog 1 [K11322]
Eaf6 (117154478): chromatin modification-related protein MEAF6 [K11344]
Tip60 (117156152): histone acetyltransferase Tip60 [K11304; EC 2.3.1.48]

This pathway is ATP-dependent chromatin remodeling - Bombus vancouverensis nearcticus.
KEGG pathway bvan03082
Class: Genetic Information Processing > Chromosome
